A KEGG organism pathway
Organism: Tenacibaculum jejuense (Prokaryotes > Bacteria > Bacteroidota > Tenacibaculum)
The steps and any description are KEGG's general ones. This genome's genes are matched to them by orthology.

[Genes]
- mutS (TJEJU_4131): DNA mismatch repair protein MutS [K03555]
- TJEJU_1802: DNA mismatch repair protein, MutS family [K07456]
- mutL (TJEJU_3182): DNA mismatch repair protein MutL [K03572]
- pcrA (TJEJU_2514): ATP-dependent DNA helicase PcrA [K03657; EC 5.6.2.4]
- TJEJU_3000: putative UvrD/REP helicase [K03657; EC 5.6.2.4]
- recJ (TJEJU_3846): Single-stranded-DNA-specific exonuclease RecJ [K07462; EC 3.1.-.-]
- TJEJU_3796: Single-stranded DNA-binding protein [K03111]
- TJEJU_4022: Single-stranded DNA-binding protein [K03111]
- dnaE (TJEJU_0823): DNA polymerase III, alpha subunit [K02337; EC 2.7.7.7]
- dnaN (TJEJU_1495): DNA polymerase III subunit beta [K02338; EC 2.7.7.7]
- TJEJU_2529: DNA polymerase III subunit gamma/tau (fragment) [K02343; EC 2.7.7.7]
- TJEJU_3230: DNA polymerase III delta subunit [K02340; EC 2.7.7.7]
- holB (TJEJU_4008): DNA polymerase III, delta' subunit [K02341; EC 2.7.7.7]
- dnaQ (TJEJU_1468): DNA polymerase III, epsilon subunit [K02342; EC 2.7.7.7]
- TJEJU_2228: DNA polymerase III subunit [K02342; EC 2.7.7.7]
- ligA (TJEJU_1821): DNA ligase [K01972; EC 6.5.1.2]

This pathway is Mismatch repair - Tenacibaculum jejuense.
KEGG pathway tje03430
Class: Genetic Information Processing > Replication and repair
